Organism: Oryza alta
Source: MapMan bin assignment (PLAZA 5.0)

Regulatory protein (4):
GWHGAZTO034641 GWHGAZTO045397 GWHGAZTO083548 GWHGAZTO092879

MapMan bin: Cell wall organisation > cellulose > cellulose synthase complex (CSC) > CSC assembly
Identifier: 21.1.1.2
Parent bin: Cell wall organisation > cellulose > cellulose synthase complex (CSC)
Child terms with annotated genes: Cell wall organisation > cellulose > cellulose synthase complex (CSC) > CSC assembly > regulatory protein (STELLO) (4)
